Acetyl-CoA biosynthesis in Shewanella baltica OS155

Class: Metabolic intermediate biosynthesis. Proteins placed by automatic annotation (unreviewed entries).

Sub-pathway: acetyl-CoA from acetate
Step 2 of 2: phosphate acetyltransferase (EC 2.3.1.8). Genes: Sbal_2675 (A3D601)
  acetyl-CoA + phosphate = acetyl phosphate + CoA [RHEA:19521]
